One subsystem of AGORA2 Citrobacter amalonaticus FDAARGOS 122, a genome-scale metabolic model of Citrobacter amalonaticus FDAARGOS 122, version 2.01: 12 reactions and 18 genes.

reaction | equation | compartment | EC | gene rule | PMID
Formate Dehydrogenase | Formate + NAD+ => CO2 + NADH | cytosol | 1.2.1.2 | Citrobacter_amalonaticus_FDAARGOS_122__.RAST.CDS.4073 or (Citrobacter_amalonaticus_FDAARGOS_122__.RAST.CDS.4076 or Citrobacter_amalonaticus_FDAARGOS_122__.RAST.CDS.4075) or Citrobacter_amalonaticus_FDAARGOS_122__.RAST.CDS.4074 or (Citrobacter_amalonaticus_FDAARGOS_122__.RAST.CDS.1540 or Citrobacter_amalonaticus_FDAARGOS_122__.RAST.CDS.1539) or Citrobacter_amalonaticus_FDAARGOS_122__.RAST.CDS.1542 or Citrobacter_amalonaticus_FDAARGOS_122__.RAST.CDS.1541 or Citrobacter_amalonaticus_FDAARGOS_122__.RAST.CDS.1538 | -
Glycolaldehyde dehydrogenase | glycolaldehyde + H2O + NAD+ <=> glycolate + 2 H+ + NADH | cytosol | 1.2.1.21 | Citrobacter_amalonaticus_FDAARGOS_122__.RAST.CDS.4159 | -
Glyoxylate synthase, reversible | CoA + H+ + L-malate <=> Acetyl-CoA + glyoxylate + H2O | cytosol | 2.3.3.9 | Citrobacter_amalonaticus_FDAARGOS_122__.RAST.CDS.1407 | -
hydroxypyruvate isomerase | 3-hydroxypyruvate <=> 2-Hydroxy-3-oxopropanoate | cytosol | 5.3.1.22 | Citrobacter_amalonaticus_FDAARGOS_122__.RAST.CDS.3195 | -
tartronate semialdehyde reductase irreversible | 2-Hydroxy-3-oxopropanoate + H+ + NADH => D-glycerate + NAD+ | cytosol | - | Citrobacter_amalonaticus_FDAARGOS_122__.RAST.CDS.2312 | -
tartronate semialdehyde reductase, NADP | 2-Hydroxy-3-oxopropanoate + H+ + NADPH <=> D-glycerate + NADP+ | cytosol | 1.1.1.60 | Citrobacter_amalonaticus_FDAARGOS_122__.RAST.CDS.2312 | -
lacaldehyde reductase (S-propane-1,2-diol forming) | H+ + (S)-lactaldehyde + NADH <=> (S)-propane-1,2-diol + NAD+ | cytosol | 1.1.1.77 | Citrobacter_amalonaticus_FDAARGOS_122__.RAST.CDS.3491 | -
Phosphoglycolate Phosphatase | 2-phosphonatoglycolate(3-) + H2O => glycolate + phosphate | cytosol | 3.1.3.18 | Citrobacter_amalonaticus_FDAARGOS_122__.RAST.CDS.2078 | -
(R,R)-tartrate carboxy-lyase (D-glycerate-forming), irreversible | H+ + L-tartrate => CO2 + D-glycerate | cytosol | - | Citrobacter_amalonaticus_FDAARGOS_122__.RAST.CDS.4408 and Citrobacter_amalonaticus_FDAARGOS_122__.RAST.CDS.4408 | -
L(+)-tartrate dehydratase | L-tartrate => H2O + Oxaloacetate | cytosol | 4.2.1.32 | Citrobacter_amalonaticus_FDAARGOS_122__.RAST.CDS.2365 or Citrobacter_amalonaticus_FDAARGOS_122__.RAST.CDS.2366 | -
tartrate dehydrogenase | NAD+ + L-tartrate <=> H+ + NADH + Oxaloglycolate | cytosol | 1.1.1.93 | Citrobacter_amalonaticus_FDAARGOS_122__.RAST.CDS.4408 and Citrobacter_amalonaticus_FDAARGOS_122__.RAST.CDS.4408 | -
meso-Tartaric acid:NAD+ oxidoreductase | NAD+ + meso-Tartrate <=> H+ + NADH + Oxaloglycolate | cytosol | 1.1.1.93 | Citrobacter_amalonaticus_FDAARGOS_122__.RAST.CDS.4408 and Citrobacter_amalonaticus_FDAARGOS_122__.RAST.CDS.4408 | -

Genes: Citrobacter_amalonaticus_FDAARGOS_122__.RAST.CDS.4073, Citrobacter_amalonaticus_FDAARGOS_122__.RAST.CDS.4076, Citrobacter_amalonaticus_FDAARGOS_122__.RAST.CDS.4075, Citrobacter_amalonaticus_FDAARGOS_122__.RAST.CDS.4074, Citrobacter_amalonaticus_FDAARGOS_122__.RAST.CDS.1540, Citrobacter_amalonaticus_FDAARGOS_122__.RAST.CDS.1539, Citrobacter_amalonaticus_FDAARGOS_122__.RAST.CDS.1542, Citrobacter_amalonaticus_FDAARGOS_122__.RAST.CDS.1541, Citrobacter_amalonaticus_FDAARGOS_122__.RAST.CDS.1538, Citrobacter_amalonaticus_FDAARGOS_122__.RAST.CDS.4159, Citrobacter_amalonaticus_FDAARGOS_122__.RAST.CDS.1407, Citrobacter_amalonaticus_FDAARGOS_122__.RAST.CDS.3195, Citrobacter_amalonaticus_FDAARGOS_122__.RAST.CDS.3491, Citrobacter_amalonaticus_FDAARGOS_122__.RAST.CDS.2078, Citrobacter_amalonaticus_FDAARGOS_122__.RAST.CDS.4408, Citrobacter_amalonaticus_FDAARGOS_122__.RAST.CDS.2365, Citrobacter_amalonaticus_FDAARGOS_122__.RAST.CDS.2366, Citrobacter_amalonaticus_FDAARGOS_122__.RAST.CDS.2312

Subsystem: Glyoxylate and dicarboxylate metabolism